Organism: Phyllostachys edulis
Source: MapMan bin assignment (PLAZA 5.0)

Genes assigned to this bin (7):
PH02Gene09464, PH02Gene19330, PH02Gene24380, PH02Gene29838, PH02Gene29881, PH02Gene36305, PH02Gene38028

MapMan bin: Cell cycle organisation > organellar DNA replication > genome stability maintenance > recombinase (RecA)
Identifier: 13.5.8.1
Parent bin: Cell cycle organisation > organellar DNA replication > genome stability maintenance
